MapMan bin: RNA processing > messenger ribonucleoparticle (mRNP) export > TREX/THO mRNP trafficking complex > mRNA export adaptor activities > UAP56-associated factor (UIEF)
Species: Medicago truncatula
Database: MapMan bin assignment (PLAZA 5.0)
Identifier: 16.10.1.2.2
Parent bin: RNA processing > messenger ribonucleoparticle (mRNP) export > TREX/THO mRNP trafficking complex > mRNA export adaptor activities

Genes assigned to this bin (1):
- Medtr8g099425
